L-kynurenine degradation in Pedobacter endophyticus

Class: Amino-acid degradation. Proteins placed by automatic annotation (unreviewed entries).

Sub-pathway: L-alanine and anthranilate from L-kynurenine
Step 1 of 1: kynureninase (EC 3.7.1.3). Genes: kynU (IZT61_01320, A0A7S9L016)
  3-hydroxy-L-kynurenine + H2O = 3-hydroxyanthranilate + L-alanine + H(+) [RHEA:25143]
  L-kynurenine + H2O = anthranilate + L-alanine + H(+) [RHEA:16813]
